Path2Models BMID000000140798: Lysine degradation
Organism: Rickettsia rickettsii (strain Sheila Smith)
2 reactions and 2 genes.
The model assigns no subsystems; reactions are grouped by the KEGG pathway of their KEGG reaction, so a group may be only a fragment of its pathway. Arrows are two-way because the pipeline did not curate directions.

1. 2-Oxoadipate:lipoamde 2-oxidoreductase(decarboxylating and acceptor-succinylating) (MNXR48472_i), EC 1.2.4.2
   2 H(+) + 2-oxoadipate(2-) + Enzyme N6-(lipoyl)lysine <-> CO(2) + [Dihydrolipoyllysine-residue succinyltransferase] S-glutaryldihydrolipoyllysine  (intracellular)
   Genes: A1G_RS01180 [A1G_01300]

2. Glutaryl-CoA:dihydrolipoamide S-succinyltransferase (MNXR15077_i), EC 2.3.1.61
   dihydrolipoylprotein + glutaryl-CoA(5-) <-> CoA + [Dihydrolipoyllysine-residue succinyltransferase] S-glutaryldihydrolipoyllysine  (intracellular)
   Genes: odhB [A1G_01290]